# Nicotinate and nicotinamide metabolism - Cavia porcellus (domestic guinea pig)
KEGG pathway cpoc00760
Organism: Cavia porcellus (domestic guinea pig) (Eukaryotes > Animals > Mammals > Rodents)
Projected from a reference pathway through KEGG orthologs, so not all of it need apply to this organism.
Class: Metabolism > Metabolism of cofactors and vitamins

[NAD biosynthesis, aspartate => quinolinate => NAD (module M00115, partly present)]
1. L-Aspartate => Iminoaspartate. L-Aspartate + NAD+ <=> Iminoaspartate + NADH + H+ (R07410, EC 1.4.1.21). Catalysed by aspartate dehydrogenase: Aspdh (100719302). Alternatively: L-Aspartate + NADP+ <=> Iminoaspartate + NADPH + H+ (R07407, EC 1.4.1.21). Catalysed by aspartate dehydrogenase: Aspdh.
2. Iminoaspartate => Quinolinate. Reaction R04292. No gene is listed for this step.
3. Quinolinate => Nicotinate D-ribonucleotide. Nicotinate D-ribonucleotide + Diphosphate + CO2 <=> Quinolinate + 5-Phospho-alpha-D-ribose 1-diphosphate (R03348, EC 2.4.2.19). Catalysed by nicotinate-nucleotide pyrophosphorylase (carboxylating): Qprt (100727900).
4. Nicotinate D-ribonucleotide <=> Deamino-NAD+. ATP + Nicotinate D-ribonucleotide <=> Diphosphate + Deamino-NAD+ (R03005, EC 2.7.7.1, 2.7.7.18). Catalysed by nicotinamide mononucleotide adenylyltransferase: Nmnat2 (100716940), Nmnat1 (100727955), Nmnat3 (100729944).
5. Deamino-NAD+ => NAD+. ATP + Deamino-NAD+ + L-Glutamine + H2O <=> AMP + Diphosphate + NAD+ + L-Glutamate (R00257, EC 6.3.5.1). Catalysed by NAD+ synthase (glutamine-hydrolysing): Nadsyn1 (100718106).

[Further reactions]
* Nicotinate D-ribonucleotide <=> Nicotinate. Nicotinate D-ribonucleotide + Diphosphate + ADP + Orthophosphate <=> Nicotinate + 5-Phospho-alpha-D-ribose 1-diphosphate + ATP + H2O + H+ (R01724, EC 6.3.4.21). Catalysed by nicotinate phosphoribosyltransferase: Naprt (100730251).
* Nicotinate D-ribonucleotide => Nicotinate D-ribonucleoside. Nicotinate D-ribonucleotide + H2O <=> Nicotinate D-ribonucleoside + Orthophosphate (R03346, EC 3.1.3.5). Catalysed by 5'-nucleotidase: Nt5c (100719756), Nt5c1b (100722645), Nt5c1a (100723874), Nt5c2 (100727140); 5'-nucleotidase: Nt5e (100725593).
* Nicotinate D-ribonucleoside <=> Nicotinate. Nicotinate D-ribonucleoside + Orthophosphate <=> Nicotinate + alpha-D-Ribose 1-phosphate + H+ (R02295, EC 2.4.2.1). Catalysed by purine-nucleoside phosphorylase: Pnp (100718329).
* Nicotinate D-ribonucleoside => Nicotinate D-ribonucleotide. Nicotinate D-ribonucleotide + ADP <=> Nicotinate D-ribonucleoside + ATP (R03347, EC 2.7.1.173). Catalysed by nicotinamide/nicotinate riboside kinase: Nmrk1 (100736032).
* Deamino-NAD+ => Nicotinate D-ribonucleotide. Deamino-NAD+ + H2O <=> AMP + Nicotinate D-ribonucleotide (R03004, EC 3.6.1.22, 3.6.1.9). Catalysed by ectonucleotide pyrophosphatase/phosphodiesterase family member 1/3: Enpp1 (100726931), Enpp3 (100727209); NAD+ diphosphatase: Nudt13 (100717016), Nudt12 (100735803).
* NAD+ => Nicotinamide. NAD+ + H2O <=> Nicotinamide + ADP-ribose (R00102, EC 3.2.2.5, 3.2.2.6). Catalysed by ADP-ribosyl cyclase 1: Cd38 (100726537), 106026535; ADP-ribosyl cyclase 2: Bst1 (100726264), 100735470; ADP-ribosyltransferase 2 / NAD+ glycohydrolase: 100714269, 100717061; NAD(+) hydrolase SARM1: Sarm1 (100727494).
* Nicotinamide => 1-Methylnicotinamide. S-Adenosyl-L-methionine + Nicotinamide + H+ <=> S-Adenosyl-L-homocysteine + 1-Methylnicotinamide (R01269, EC 2.1.1.1). Catalysed by nicotinamide N-methyltransferase: Nnmt (100735757).
* 1-Methylnicotinamide => N1-Methyl-4-pyridone-5-carboxamide. 1-Methylnicotinamide + Oxygen + H2O <=> N1-Methyl-4-pyridone-5-carboxamide + Hydrogen peroxide + H+ (R04085, EC 1.2.3.1). Catalysed by aldehyde oxidase: Aox4 (100714172), Aox2 (100719938), Aox1 (100720210).
* 1-Methylnicotinamide => N1-Methyl-2-pyridone-5-carboxamide. 1-Methylnicotinamide + Oxygen + H2O <=> N1-Methyl-2-pyridone-5-carboxamide + Hydrogen peroxide + H+ (R08408, EC 1.2.3.1). Catalysed by aldehyde oxidase: Aox4, Aox2, Aox1.
* NAD+ => Nicotinamide D-ribonucleotide. NAD+ + H2O <=> AMP + Nicotinamide D-ribonucleotide (R00103, EC 3.6.1.22, 3.6.1.9). Catalysed by ectonucleotide pyrophosphatase/phosphodiesterase family member 1/3: Enpp1, Enpp3; NAD+ diphosphatase: Nudt13, Nudt12.
* Nicotinamide D-ribonucleotide <=> NAD+. ATP + Nicotinamide D-ribonucleotide <=> Diphosphate + NAD+ (R00137, EC 2.7.7.1, 2.7.7.18). Catalysed by nicotinamide mononucleotide adenylyltransferase: Nmnat2, Nmnat1, Nmnat3.
* NAD+ => NADP+. ATP + NAD+ <=> ADP + NADP+ (R00104, EC 2.7.1.23). Catalysed by NAD+ kinase: Nadk2 (100713468), Nadk (100736060).
* NADP+ => Nicotinamide. NADP+ + Nicotinate <=> Nicotinamide + Nicotinic acid adenine dinucleotide phosphate (R00119, EC 2.4.99.20). Catalysed by ADP-ribosyl cyclase 1: Cd38, 106026535; ADP-ribosyl cyclase 2: Bst1, 100735470.
* NAD+ => Nicotinamide. NAD+ + Histone N6-acetyl-L-lysine + H2O <=> Nicotinamide + Histone-L-lysine + O-Acetyl-ADP-ribose + H+ (R10633, EC 2.3.1.286). Catalysed by NAD-dependent protein deacetylase sirtuin 1: Sirt1 (100717014); NAD-dependent protein deacetylase sirtuin 2: Sirt2 (100734519); NAD-dependent protein deacetylase sirtuin 3: Sirt3 (100714713); NAD-dependent protein deacetylase/lipoamidase sirtuin 4: Sirt4 (100734585); NAD-dependent protein deacetylase sirtuin 5: Sirt5 (100718110); NAD-dependent protein deacetylase sirtuin 6: Sirt6 (100734667); NAD-dependent protein deacetylase sirtuin 7: Sirt7 (100714091).
* NAD+ => Nicotinamide. NAD+ + Protein N6-acetyl-L-lysine + H2O <=> Nicotinamide + Protein lysine + O-Acetyl-ADP-ribose + H+ (R10634, EC 2.3.1.286). Catalysed by NAD-dependent protein deacetylase sirtuin 1: Sirt1; NAD-dependent protein deacetylase sirtuin 2: Sirt2; NAD-dependent protein deacetylase sirtuin 3: Sirt3; NAD-dependent protein deacetylase/lipoamidase sirtuin 4: Sirt4; NAD-dependent protein deacetylase sirtuin 5: Sirt5; NAD-dependent protein deacetylase sirtuin 6: Sirt6; NAD-dependent protein deacetylase sirtuin 7: Sirt7.
* NAD+ <=> NADP+. NADPH + NAD+ + H+ <=> NADP+ + NADH + H+ (R13176, EC 7.1.1.1). Catalysed by proton-translocating NAD(P)+ transhydrogenase: Nnt (100730359).
* Nicotinamide D-ribonucleotide <=> Nicotinamide. Nicotinamide D-ribonucleotide + Diphosphate <=> Nicotinamide + 5-Phospho-alpha-D-ribose 1-diphosphate (R01271, EC 2.4.2.12). Catalysed by nicotinamide phosphoribosyltransferase: Nampt (100720344).
* Nicotinamide D-ribonucleotide => Nicotinamide-beta-riboside. Nicotinamide D-ribonucleotide + H2O <=> Nicotinamide-beta-riboside + Orthophosphate (R02323, EC 3.1.3.5). Catalysed by 5'-nucleotidase: Nt5c, Nt5c1b, Nt5c1a, Nt5c2; 5'-nucleotidase: Nt5e.
* Nicotinamide-beta-riboside <=> Nicotinamide. Nicotinamide-beta-riboside + Orthophosphate <=> Nicotinamide + alpha-D-Ribose 1-phosphate (R02294, EC 2.4.2.1). Catalysed by purine-nucleoside phosphorylase: Pnp.
* Nicotinamide-beta-riboside => Nicotinamide D-ribonucleotide. ATP + Nicotinamide-beta-riboside <=> ADP + Nicotinamide D-ribonucleotide (R02324, EC 2.7.1.22). Catalysed by nicotinamide/nicotinate riboside kinase: Nmrk1.

[Modules complete in this genome]
* NAD biosynthesis, tryptophan => quinolinate => NAD (M00912)
